Zymoseptoria_brevis_gca_000966595.ASM96659v1-M-810.5470989025156 (icakin/zt-temperature-prothioconazole): Cysteine and methionine metabolism
Organism: Zymoseptoria brevis
20 reactions and 21 genes.
The model file names no subsystems; reactions are grouped by the subsystem or pathway that their identifiers have in BiGG, VMH, KEGG or MetaCyc, so a group may be only a fragment of its pathway.

- L-cysteine zwitterion + dioxygen → 3-sulfino-L-alanine(1-) + H+ in the cytosol. L-Cysteine:oxygen oxidoreductase (1.13.11.20), encoded by KJX97233.
- 3-sulfino-L-alanine(1-) + 2-oxoglutarate → 3-sulfinopyruvate + L-glutamate in the cytosol. 3-sulfino-L-alanine:2-oxoglutarate aminotransferase (2.6.1.1), encoded by KJY01211 or KJY00823.
- acetyl-CoA(4-) + L-homoserine zwitterion ⇌ O-acetyl-L-homoserine zwitterion + coenzyme A(4-) in the cytosol. Acetyl-CoA:L-homoserine O-acetyltransferase (2.3.1.31), encoded by KJY01860 or KJX94905.
- O-acetyl-L-homoserine zwitterion + L-cysteine zwitterion → acetate + L-cystathionine dizwitterion + H+ in the cytosol. O-Acetyl-L-homoserine succinate-lyase (adding cysteine) (2.5.1.48), encoded by KJX94278.
- L-cystathionine dizwitterion + H2O → ammonium + L-homocysteine zwitterion + pyruvate in the cytosol. L-cystathionine L-homocysteine-lyase (deaminating; pyruvate-forming) (EC 4.4.1.8, 4.4.1.13), encoded by KJY02084.
- S-adenosyl-L-methionine zwitterion + L-homocysteine zwitterion → S-adenosyl-L-homocysteine zwitterion + 2 H+ + L-methionine zwitterion in the cytosol. S-Adenosyl-L-methionine:L-homocysteine S-methyltransferase (2.1.1.10), encoded by KJX95239.
- S-adenosyl-L-homocysteine zwitterion + H2O + H+ ⇌ adenosine + L-homocysteine zwitterion in the cytosol. S-Adenosyl-L-homocysteine hydrolase (3.3.1.1), encoded by KJX94781.
- L-methionine zwitterion + (6S)-5,6,7,8-tetrahydrofolate ⇌ 5-methyltetrahydrofolate(2-) + L-homocysteine zwitterion in the cytosol. 5-Methyltetrahydrofolate:L-homocysteine S-methyltransferase (2.1.1.13), no gene assigned.
- ATP(4-) + H2O + L-methionine zwitterion → S-adenosyl-L-methionine zwitterion + phosphate + diphosphate(3-) in the cytosol. ATP:L-methionine S-adenosyltransferase (2.5.1.6), encoded by KJY01336.
- S-adenosyl-L-methionine zwitterion + H+ → S-adenosylmethioninaminium + CO2 in the cytosol. S-adenosyl-L-methionine carboxy-lyase [S-adenosyl 3-(methylsulfanyl)propylamine-forming] (4.1.1.50), encoded by KJX95586.
- S-adenosylmethioninaminium + putrescine → 5'-S-methyl-5'-thioadenosine + H+ + spermidine(3+) in the cytosol. S-adenosylmethioninamine:putrescine 3-aminopropyltransferase (2.5.1.16), encoded by KJX99598.
- 5'-S-methyl-5'-thioadenosine + phosphate → S-methyl-5-thio-alpha-D-ribose 1-phosphate(2-) + adenine in the cytosol. S-methyl-5'-thioadenosine:phosphate S-methyl-5-thio-D-ribosyl-transferase (2.4.2.28), encoded by KJX97783.
- S-methyl-5-thio-alpha-D-ribose 1-phosphate(2-) ⇌ S-methyl-5-thio-D-ribulose 1-phosphate(2-) in the cytosol. 5-methylthio-5-deoxy-D-ribose-1-phosphate ketol-isomerase (5.3.1.23), encoded by KJY01485.
- S-methyl-5-thio-D-ribulose 1-phosphate(2-) → 5-(methylsulfanyl)-2,3-dioxopentyl phosphate(2-) + H2O in the cytosol. S-methyl-5-thio-D-ribulose-1-phosphate hydro-lyase (4.2.1.109), encoded by KJX92045.
- 5-(methylsulfanyl)-2,3-dioxopentyl phosphate(2-) + H2O → 1,2-dihydroxy-5-(methylthio)pent-1-en-3-one + phosphate in the cytosol. 5-(methylthio)-2,3-dioxopentyl-phosphate phosphohydrolase (isomerizing) (3.1.3.77), encoded by KJX98452.
- 1,2-dihydroxy-5-(methylthio)pent-1-en-3-one + dioxygen → carbon monoxide + formate + 2 H+ + 3-(methylthio)propionate in the cytosol. 1.2-dihydroxy-5-(methylthio)pent-1-en-3-one:oxygen oxidoreductase (formate- and CO-forming) (1.13.11.53), encoded by KJX99479.
- S-adenosylmethioninaminium + spermidine(3+) → 5'-S-methyl-5'-thioadenosine + H+ + spermine(4+) in the cytosol. S-adenosylmethioninamine:spermidine 3-aminopropyltransferase (2.5.1.16|2.5.1.22), encoded by KJX99598.
- O-acetyl-L-homoserine zwitterion + hydrogen sulfide → acetate + H+ + L-homocysteine zwitterion in the cytosol. O-acetyl-L-homoserine:hydrogen sulfide S-(3-amino-3-carboxypropyl)transferase (2.5.1.49), encoded by KJX94009.
- L-serine zwitterion ⇌ dehydroalanine + H2O in the cytosol. L-serine hydro-lyase (4.3.1.17), encoded by KJY02054 or KJX94765.
- L-cysteine zwitterion + H2O → hydrogen sulfide + ammonium + pyruvate in the cytosol. L-cysteine hydrogen-sulfide-lyase (deaminating pyruvate-forming) (4.4.1.1), encoded by KJX94743.

Genes: KJX97233, KJX99479, KJX95239, KJY01860, KJX94905, KJX97783, KJX99598, KJX94278, KJX94009, KJY01336, KJY01211, KJY00823, KJX98452, KJX94781, KJX95586, KJX92045, KJY02054, KJX94765, KJX94743, KJY02084, KJY01485